A KEGG organism pathway
Organism: Mucilaginibacter mali (Prokaryotes > Bacteria > Bacteroidota > Mucilaginibacter)
Derived from the reference map by orthology, which does not show that the pathway is active here.

## Interactions and regulation (reference wiring, genes placed by orthology)
Key: -> activation, -| inhibition, => induced expression, =| repressed expression, --- binding, -+- dissociation, ..> indirect effect, -/- lost interaction, ... state change.
Orthophosphate is linked to HQ865_13950 [phoR] group (HQ865_13950 [phoR], HQ865_15765 [phoR], HQ865_19490 [phoR], HQ865_19565 [phoR]) (relation type not given)
HQ865_13950 [phoR] group -> HQ865_17690 [phoB]; HQ865_13945 [phoB1]/HQ865_14385 [phoB1]/HQ865_15760 [phoB1] (phosphorylation)
Potassium cation -> HQ865_10975 [kdpD]
HQ865_24360 [liaR] => HQ865_24360 [liaR]
Oxygen is linked to HQ865_25730 [fixL] (relation type not given)

## Genes
HQ865_13950: two-component sensor histidine kinase [K07636; EC 2.7.13.3]
HQ865_15765: HAMP domain-containing histidine kinase [K07636; EC 2.7.13.3]
HQ865_19490: HAMP domain-containing histidine kinase [K07636; EC 2.7.13.3]
HQ865_19565: sensor histidine kinase [K07636; EC 2.7.13.3]
HQ865_17690: response regulator [K07657]
HQ865_13945: response regulator transcription factor [K07658]
HQ865_14385: response regulator transcription factor [K07658]
HQ865_15760: response regulator transcription factor [K07658]
HQ865_08750: trypsin-like peptidase domain-containing protein [K04771; EC 3.4.21.107]
HQ865_22215: Do family serine endopeptidase [K04771; EC 3.4.21.107]
HQ865_23490: trypsin-like peptidase domain-containing protein [K04771; EC 3.4.21.107]
HQ865_23495: trypsin-like peptidase domain-containing protein [K04771; EC 3.4.21.107]
HQ865_10975: sensor protein KdpD [K07646; EC 2.7.13.3]
kdpA (HQ865_10995): potassium-transporting ATPase subunit KdpA [K01546]
kdpB (HQ865_10990): potassium-transporting ATPase subunit KdpB [K01547; EC 7.2.2.6]
HQ865_10985: K(+)-transporting ATPase subunit C [K01548]
HQ865_15855: COX15/CtaA family protein [K02259; EC 1.17.99.9]
HQ865_25615: COX15/CtaA family protein [K02259; EC 1.17.99.9]
HQ865_06620: PAS domain S-box protein [K07652; EC 2.7.13.3]
HQ865_22010: PAS domain-containing sensor histidine kinase [K07652; EC 2.7.13.3]
HQ865_25095: PAS domain-containing protein [K07652; EC 2.7.13.3]
dnaA (HQ865_24155): chromosomal replication initiator protein DnaA [K02313]
HQ865_18905: M15 family metallopeptidase [K08641; EC 3.4.13.22]
HQ865_11755: TonB-dependent receptor [K19611]
HQ865_19975: TonB-dependent receptor [K19611]
HQ865_00650: lantibiotic dehydratase [K20483; EC 3.13.2.4]
HQ865_17040: HAMP domain-containing histidine kinase [K13532; EC 2.7.13.3]
HQ865_02845: histidine kinase [K08082; EC 2.7.13.3]
HQ865_24360: response regulator transcription factor [K11618]
HQ865_07355: glutamine synthetase beta-grasp domain-containing protein [K01915; EC 6.3.1.2]
HQ865_07375: glutamine synthetase [K01915; EC 6.3.1.2]
HQ865_10735: glutamine synthetase III [K01915; EC 6.3.1.2]
HQ865_10110: sigma-54-dependent Fis family transcriptional regulator [K07713]
HQ865_14885: sigma-54-dependent Fis family transcriptional regulator [K07713]
HQ865_23920: sigma-54-dependent Fis family transcriptional regulator [K07713]
HQ865_07595: acetyl-CoA C-acyltransferase [K00626; EC 2.3.1.9]
dctA (HQ865_17825): C4-dicarboxylate transporter DctA [K11103]
rpoN (HQ865_04670): RNA polymerase factor sigma-54 [K03092]
HQ865_10970: PAS domain-containing protein [K11383; EC 2.7.13.3]
HQ865_07415: protein-glutamate O-methyltransferase CheR [K00575; EC 2.1.1.80]
HQ865_15085: PAS domain S-box protein [K13924; EC 2.1.1.80, 3.1.1.61]
HQ865_07420: chemotaxis protein CheB [K03412; EC 3.1.1.61, 3.5.1.44]
HQ865_02760: response regulator [K02658]
HQ865_25730: PAS domain-containing sensor histidine kinase [K14986; EC 2.7.13.3]
HQ865_03500: c-type cytochrome [K08738]
HQ865_00070: cbb3-type cytochrome c oxidase subunit I [K00404; EC 7.1.1.9]
HQ865_00065: cytochrome c [K00405]
ccoN (HQ865_25665): cytochrome-c oxidase, cbb3-type subunit I [K15862; EC 7.1.1.9]
HQ865_25675: c-type cytochrome [K00406]
HQ865_22085: cytochrome ubiquinol oxidase subunit I [K00425; EC 7.1.1.7]
cydB (HQ865_22080): cytochrome d ubiquinol oxidase subunit II [K00426; EC 7.1.1.7]
HQ865_05215: TolC family protein [K12340]
HQ865_07270: TolC family protein [K12340]
HQ865_08845: TolC family protein [K12340]
HQ865_11380: TolC family protein [K12340]
HQ865_11710: TolC family protein [K12340]
HQ865_14435: TolC family protein [K12340]
HQ865_15100: TolC family protein [K12340]
HQ865_22460: TolC family protein [K12340]
HQ865_22525: TolC family protein [K12340]
HQ865_23025: TolC family protein [K12340]
HQ865_11880: polysaccharide biosynthesis/export family protein [K01991]
HQ865_17560: polysaccharide biosynthesis/export family protein [K01991]
HQ865_24230: low molecular weight phosphotyrosine protein phosphatase [K25307; EC 3.1.3.48]
HQ865_11885: polysaccharide biosynthesis tyrosine autokinase [K16692; EC 2.7.10.3]
HQ865_17555: polysaccharide biosynthesis tyrosine autokinase [K16692; EC 2.7.10.3]
HQ865_01870: pectin esterase [K01051; EC 3.1.1.11]
HQ865_07335: pectin esterase [K01051; EC 3.1.1.11]
HQ865_13290: pectin esterase [K01051; EC 3.1.1.11]
HQ865_23360: pectinesterase [K01051; EC 3.1.1.11]
HQ865_13870: cellulase family glycosylhydrolase [K01179; EC 3.2.1.4]
HQ865_19935: cellulase family glycosylhydrolase [K01179; EC 3.2.1.4]
HQ865_04375: RNA polymerase sigma-70 factor [K23514]
HQ865_23540: RNA polymerase sigma-70 factor [K23514]
HQ865_13165: RNA polymerase sigma-70 factor [K23514]
HQ865_24910: RNA polymerase sigma-70 factor [K23514]
HQ865_15200: RNA polymerase sigma-70 factor [K23514]
HQ865_24665: RNA polymerase sigma-70 factor [K23514]
HQ865_05300: RNA polymerase sigma-70 factor [K23514]
HQ865_15230: RNA polymerase sigma-70 factor [K23514]
HQ865_01950: RNA polymerase sigma-70 factor [K23514]
HQ865_13200: RNA polymerase sigma-70 factor [K23514]
HQ865_10930: RNA polymerase sigma-70 factor [K23514]
HQ865_01945: FecR domain-containing protein [K07165]
HQ865_03045: FecR family protein [K07165]
HQ865_04325: DUF4974 domain-containing protein [K07165]
HQ865_05305: DUF4974 domain-containing protein [K07165]
HQ865_06240: DUF4974 domain-containing protein [K07165]
HQ865_10925: FecR domain-containing protein [K07165]
HQ865_11215: FecR domain-containing protein [K07165]
HQ865_13160: FecR domain-containing protein [K07165]
HQ865_13195: FecR family protein [K07165]
HQ865_15195: FecR domain-containing protein [K07165]
HQ865_15225: FecR family protein [K07165]
HQ865_23445: DUF4974 domain-containing protein [K07165]
HQ865_24630: FecR family protein [K07165]
HQ865_24900: FecR domain-containing protein [K07165]
HQ865_15145: response regulator [K20974; EC 2.7.13.3]

This pathway is Two-component system - Mucilaginibacter mali.
KEGG pathway mmab02020
Class: Environmental Information Processing > Signal transduction

Two-component signal transduction systems enable bacteria to sense, respond, and adapt to changes in their environment or in their intracellular state. Each two-component system consists of a sensor protein-histidine kinase (HK) and a response regulator (RR). In the prototypical two-component pathway, the sensor HK phosphorylates its own conserved His residue in response to a signal(s) in the environment. Subsequently, the phosphoryl group of HK is transferred onto a specific Asp residue on the RR. The activated RR can then effect changes in cellular physiology, often by regulating gene expression. Two-component pathways thus often enable cells to sense and respond to stimuli by inducing changes in transcription.
